Pathway: Nicotinate and nicotinamide metabolism - Candidatus Methylopumilus planktonicus
KEGG pathway mbat00760
Organism: Candidatus Methylopumilus planktonicus (Prokaryotes > Bacteria > Betaproteobacteria > Methylopumilus)
Derived from the reference map by orthology, which does not show that the pathway is active here.
Class: Metabolism > Metabolism of cofactors and vitamins

NAD biosynthesis, aspartate => quinolinate => NAD (module M00115, complete in this genome)
1. L-Aspartate => Iminoaspartate. L-Aspartate + Oxygen <=> Iminoaspartate + Hydrogen peroxide (R00481, EC 1.4.3.16). Catalysed by L-aspartate oxidase: nadB (BN1208_0997).
2. Iminoaspartate => Quinolinate. Quinolinate + 2 H2O + Orthophosphate <=> Iminoaspartate + Glycerone phosphate (R04292, EC 2.5.1.72). Catalysed by quinolinate synthase: nadA (BN1208_1328).
3. Quinolinate => Nicotinate D-ribonucleotide. Nicotinate D-ribonucleotide + Diphosphate + CO2 <=> Quinolinate + 5-Phospho-alpha-D-ribose 1-diphosphate (R03348, EC 2.4.2.19). Catalysed by nicotinate-nucleotide pyrophosphorylase (carboxylating): nadC (BN1208_0380).
4. Nicotinate D-ribonucleotide <=> Deamino-NAD+. ATP + Nicotinate D-ribonucleotide <=> Diphosphate + Deamino-NAD+ (R03005, EC 2.7.7.18). Catalysed by nicotinate-nucleotide adenylyltransferase: BN1208_0347.
5. Deamino-NAD+ => NAD+. ATP + Deamino-NAD+ + L-Glutamine + H2O <=> AMP + Diphosphate + NAD+ + L-Glutamate (R00257, EC 6.3.5.1). Catalysed by NAD+ synthase (glutamine-hydrolysing): nadE (BN1208_0403).

Further reactions
* Nicotinate D-ribonucleotide => Nicotinate D-ribonucleoside. Nicotinate D-ribonucleotide + H2O <=> Nicotinate D-ribonucleoside + Orthophosphate (R03346, EC 3.1.3.5). Catalysed by 5'/3'-nucleotidase: surE (BN1208_0446).
* Nicotinamide D-ribonucleotide <=> NAD+. ATP + Nicotinamide D-ribonucleotide <=> Diphosphate + NAD+ (R00137, EC 2.7.7.18). Catalysed by nicotinate-nucleotide adenylyltransferase: BN1208_0347.
* NAD+ => NADP+. ATP + NAD+ <=> ADP + NADP+ (R00104, EC 2.7.1.23). Catalysed by NAD+ kinase: ppnK (BN1208_1042).
* NAD+ <=> NADP+. NADPH + NAD+ + H+ <=> NADP+ + NADH + H+ (R13176, EC 7.1.1.1). Catalysed by proton-translocating NAD(P)+ transhydrogenase subunit beta: pntB (BN1208_1202).
* Nicotinamide D-ribonucleotide => Nicotinate D-ribonucleotide. Nicotinamide D-ribonucleotide + H2O <=> Nicotinate D-ribonucleotide + Ammonia (R02322, EC 3.5.1.42). Catalysed by nicotinamide-nucleotide amidase: ygaD (BN1208_1119).
* Nicotinamide D-ribonucleotide => Nicotinamide-beta-riboside. Nicotinamide D-ribonucleotide + H2O <=> Nicotinamide-beta-riboside + Orthophosphate (R02323, EC 3.1.3.5). Catalysed by 5'/3'-nucleotidase: surE.

Modules complete in this genome
* NAD biosynthesis, aspartate => quinolinate => NAD (M00115)
